Pathway: Tryptophan metabolism - Candidatus Nitrospira neomarina
KEGG pathway nneo00380
Organism: Candidatus Nitrospira neomarina (Prokaryotes > Bacteria > Nitrospirota > Nitrospira)
Genes are placed on KEGG's reference pathway by orthology. The organism may not use every step.
Only part of this genome's gene assignments is listed here.
Class: Metabolism > Amino acid metabolism

## Reactions
* L-Formylkynurenine => L-Kynurenine. L-Formylkynurenine + H2O <=> Formate + L-Kynurenine (R01959, EC 3.5.1.9). Catalysed by arylformamidase: PQG83_02210.
* 3-Hydroxyanthranilate => Cinnavalininate. 2 3-Hydroxyanthranilate + 4 Oxygen <=> Cinnavalininate + 2 Superoxide + 2 Hydrogen peroxide + 2 H+ (R02670, EC 1.11.1.21, 1.11.1.6). Catalysed by catalase: PQG83_02360; catalase-peroxidase: katG (PQG83_06380).
* Formylanthranilate => Anthranilate. Formylanthranilate + H2O <=> Formate + Anthranilate (R00988, EC 3.5.1.9). Catalysed by arylformamidase: PQG83_02210.
* 2-Oxoadipate => Glutaryl-CoA. 2-Oxoadipate + CoA + NAD+ <=> Glutaryl-CoA + CO2 + NADH + H+ (R01933, EC 1.2.1.-). Catalysed by dihydrolipoyl dehydrogenase: lpdA (PQG83_06640).
* Acetoacetyl-CoA => Acetyl-CoA. 2 Acetyl-CoA <=> CoA + Acetoacetyl-CoA (R00238, EC 2.3.1.9). Catalysed by acetyl-CoA C-acetyltransferase: PQG83_04655, PQG83_04680.
* 5-Hydroxy-N-formylkynurenine => 5-Hydroxykynurenine. 5-Hydroxy-N-formylkynurenine + H2O <=> 5-Hydroxykynurenine + Formate (R04911, EC 3.5.1.9). Catalysed by arylformamidase: PQG83_02210.
